Lipopolysaccharide biosynthesis in Chroococcidiopsis thermalis PCC 7203

Class: Bacterial outer membrane biogenesis. Proteins placed by automatic annotation (unreviewed entries).

Member: 3-deoxy-8-phosphooctulonate synthase (EC 2.5.1.55). Genes: kdsA (Chro_0718, K9TWB5), kdsA (Chro_2480, K9U004)
  D-arabinose 5-phosphate + phosphoenolpyruvate + H2O = 3-deoxy-alpha-D-manno-2-octulosonate-8-phosphate + phosphate [RHEA:14053]
